One subsystem of 198815.4 (emmamglass/ProbioticsAndWomensHealth), a genome-scale metabolic model of Vibrio superstes: 3 reactions and 5 genes.
The model file names no subsystems; reactions are grouped by the subsystem or pathway that their identifiers have in BiGG, VMH, KEGG or MetaCyc, so a group may be only a fragment of its pathway.
The model names genes by KEGG entries, such as vbr:A6E01_16260. These are probably homologs, not this organism's own genes.

reaction | equation | compartment | EC | gene rule | PMID
Crotonyl-Coa Reductase (Nad+) | Butyryl-CoA + NAD <-> NADH + H+ + Crotonyl-CoA | cytosol | 1.3.1.44, 1.3.8.1 | vbr:A6E01_16260 or vbr:A6E01_05885 | -
L-Lysine 2,3-aminomutase | L-Lysine <-> L-beta-Lysine | cytosol | 5.4.3.2 | tgr:Tgr7_1231 | -
glutarate-semialdehyde:NAD+ oxidoreductase | 5-Oxopentanoate + H2O + NAD <-> Glutarate + NADH + 2 H+ | cytosol | 1.2.1.20 | vbr:A6E01_13705 or vmi:AL543_16460 | -

Genes: vbr:A6E01_16260, vbr:A6E01_05885, tgr:Tgr7_1231, vbr:A6E01_13705, vmi:AL543_16460

Subsystem: Lysine degradation